# O-Antigen nucleotide sugar biosynthesis - Arthrobacter sunyaminii
KEGG pathway asun00541
Organism: Arthrobacter sunyaminii (Prokaryotes > Bacteria > Actinomycetota > Arthrobacter)
Genes are placed on KEGG's reference pathway by orthology. The organism may not use every step.
Class: Metabolism > Glycan biosynthesis and metabolism

## dTDP-L-Rha biosynthesis, Glc-1P => dTDP-L-Rha (module M00793, complete in this genome)
(1) D-Glucose 1-phosphate => dTDP-glucose. dTTP + D-Glucose 1-phosphate <=> Diphosphate + dTDP-glucose (R02328, EC 2.7.7.24). Catalysed by glucose-1-phosphate thymidylyltransferase: rfbA (KG104_13230).
(2) dTDP-glucose => dTDP-4-oxo-6-deoxy-D-glucose. dTDP-glucose <=> dTDP-4-oxo-6-deoxy-D-glucose + H2O (R06513, EC 4.2.1.46). Catalysed by dTDP-glucose 4,6-dehydratase: rfbB (KG104_13220).
(3) dTDP-4-oxo-6-deoxy-D-glucose <=> dTDP-4-dehydro-beta-L-rhamnose (R06514, EC 5.1.3.13). Catalysed by dTDP-4-dehydrorhamnose 3,5-epimerase/reductase: KG104_13215.
(4) dTDP-4-dehydro-beta-L-rhamnose => dTDP-L-rhamnose. dTDP-L-rhamnose + NADP+ <=> dTDP-4-dehydro-beta-L-rhamnose + NADPH + H+ (R02777, EC 1.1.1.133). Catalysed by dTDP-4-dehydrorhamnose 3,5-epimerase/reductase: KG104_13215.

## UDP-ManNAcA biosynthesis, UDP-GlcNAc => UDP-ManNAcA (module M01014, complete in this genome)
(1) UDP-N-acetyl-alpha-D-glucosamine <=> UDP-N-acetyl-D-mannosamine (R00420, EC 5.1.3.14). Catalysed by UDP-N-acetylglucosamine 2-epimerase (non-hydrolysing): wecB (KG104_12160).
(2) UDP-N-acetyl-D-mannosamine => UDP-N-acetyl-D-mannosaminouronate. UDP-N-acetyl-D-mannosamine + 2 NAD+ + H2O <=> UDP-N-acetyl-D-mannosaminouronate + 2 NADH + 2 H+ (R03317, EC 1.1.1.336). Catalysed by UDP-N-acetyl-D-mannosaminuronic acid dehydrogenase: wecC (KG104_12215).

## Further reactions
  UDP-glucose => UDP-glucuronate. UDP-glucose + H2O + 2 NAD+ <=> UDP-glucuronate + 2 NADH + 2 H+ (R00286, EC 1.1.1.22). Catalysed by UDPglucose 6-dehydrogenase: KG104_05175.
  UDP-2-acetamido-3-amino-2,3-dideoxy-alpha-D-glucuronate => UDP-2,3-diacetamido-2,3-dideoxy-alpha-D-glucuronate. Acetyl-CoA + UDP-2-acetamido-3-amino-2,3-dideoxy-alpha-D-glucuronate <=> CoA + UDP-2,3-diacetamido-2,3-dideoxy-alpha-D-glucuronate (R10100, EC 2.3.1.201). Catalysed by UDP-2-acetamido-3-amino-2,3-dideoxy-glucuronate N-acetyltransferase: KG104_07490.
  D-Mannose 1-phosphate <=> GDP-mannose. GTP + D-Mannose 1-phosphate <=> Diphosphate + GDP-mannose (R00885, EC 2.7.7.13). Catalysed by mannose-1-phosphate guanylyltransferase: KG104_04620.
  D-Glucose 1-phosphate <=> UDP-glucose. UTP + D-Glucose 1-phosphate <=> Diphosphate + UDP-glucose (R00289, EC 2.7.7.9). Catalysed by UTP--glucose-1-phosphate uridylyltransferase: galU (KG104_14005).
  N-Acetyl-alpha-D-glucosamine 1-phosphate => UDP-N-acetyl-alpha-D-glucosamine. UTP + N-Acetyl-alpha-D-glucosamine 1-phosphate <=> Diphosphate + UDP-N-acetyl-alpha-D-glucosamine (R00416, EC 2.7.7.23). Catalysed by bifunctional UDP-N-acetylglucosamine pyrophosphorylase / glucosamine-1-phosphate N-acetyltransferase: glmU (KG104_05025).

## Other genes on the map
  KG104_07480: NAD-dependent epimerase/dehydratase family protein [K01784; EC 5.1.3.2]
  KG104_10490: SDR family oxidoreductase [K01784; EC 5.1.3.2]
  galE (KG104_13780): UDP-glucose 4-epimerase GalE [K01784; EC 5.1.3.2]
  KG104_16835: NAD(P)-dependent oxidoreductase [K01784; EC 5.1.3.2]
  KG104_17880: GDP-mannose 4,6-dehydratase [K01784; EC 5.1.3.2]
  glf (KG104_13255): UDP-galactopyranose mutase [K01854; EC 5.4.99.9]
  KG104_03640: class I mannose-6-phosphate isomerase [K01809; EC 5.3.1.8]
  manA (KG104_04865): mannose-6-phosphate isomerase, class I [K01809; EC 5.3.1.8]
  KG104_08160: hypothetical protein [K01809; EC 5.3.1.8]
  KG104_05370: phospho-sugar mutase [K01840; EC 5.4.2.8]
  KG104_01805: phosphomannomutase/phosphoglucomutase [K01840; EC 5.4.2.8]

## Modules complete in this genome
  dTDP-L-Rha biosynthesis, Glc-1P => dTDP-L-Rha (M00793)
  UDP-ManNAcA biosynthesis, UDP-GlcNAc => UDP-ManNAcA (M01014)
